L-isoleucine biosynthesis in Nostoc minutum NIES-26

Class: Amino-acid biosynthesis. Proteins placed by automatic annotation (unreviewed entries).

Sub-pathway: 2-oxobutanoate from L-threonine
Step 1 of 1: threonine ammonia-lyase (EC 4.3.1.19). Genes: ilvA (A6770_31550, A0A367QB26)
  L-threonine = 2-oxobutanoate + NH4(+) [RHEA:22108]

Sub-pathway: 2-oxobutanoate from pyruvate
Step 1 of 3: (R)-citramalate synthase (EC 2.3.3.21). Genes: A6770_14790 (A0A367RLF7)
  pyruvate + acetyl-CoA + H2O = (3R)-citramalate + CoA + H(+) [RHEA:19045]

Sub-pathway: L-isoleucine from 2-oxobutanoate
Step 1 of 4: acetolactate synthase (EC 2.2.1.6). Genes: A6770_22645 (A0A367R116), A6770_14630 (A0A367RLG4)
  2 pyruvate + H(+) = (2S)-2-acetolactate + CO2 [RHEA:25249]
Step 2 of 4: ketol-acid reductoisomerase (NADP(+)) (EC 1.1.1.86); ketol-acid reductoisomerase [NAD(P)(+)] (EC 1.1.1.383). Genes: ilvC (A6770_01995, A0A367QS20)
  (2R)-2,3-dihydroxy-3-methylbutanoate + NADP(+) = (2S)-2-acetolactate + NADPH + H(+) [RHEA:22068]
  (2R,3R)-2,3-dihydroxy-3-methylpentanoate + NADP(+) = (S)-2-ethyl-2-hydroxy-3-oxobutanoate + NADPH + H(+) [RHEA:13493]
Step 3 of 4: dihydroxy-acid dehydratase (EC 4.2.1.9). Genes: ilvD (A6770_13860, A0A367RQC6)
  (2R)-2,3-dihydroxy-3-methylbutanoate = 3-methyl-2-oxobutanoate + H2O [RHEA:24809]
  (2R,3R)-2,3-dihydroxy-3-methylpentanoate = (S)-3-methyl-2-oxopentanoate + H2O [RHEA:27694]
Step 3 of 4: dihydroxy-acid dehydratase (EC 4.2.1.9). Genes: ilvD (A6770_20180, A0A367R5Y7)
  (2R,3R)-2,3-dihydroxy-3-methylpentanoate = (S)-3-methyl-2-oxopentanoate + H2O [RHEA:27694]
  (2R)-2,3-dihydroxy-3-methylbutanoate = 3-methyl-2-oxobutanoate + H2O [RHEA:24809]
